UMP biosynthesis via de novo pathway in Massilia oculi

Class: Pyrimidine metabolism. Proteins placed by automatic annotation (unreviewed entries).

Sub-pathway: (S)-dihydroorotate from bicarbonate
Step 1 of 3: carbamoyl-phosphate synthase (glutamine-hydrolyzing) (EC 6.3.5.5); glutaminase (EC 3.5.1.2). Genes: carA (DIR46_03675, A0A2S2DE45)
  hydrogencarbonate + L-glutamine + 2 ATP + H2O = carbamoyl phosphate + L-glutamate + 2 ADP + phosphate + 2 H(+) [RHEA:18633]
  L-glutamine + H2O = L-glutamate + NH4(+) [RHEA:15889]
Step 1 of 3: carbamoyl-phosphate synthase (glutamine-hydrolyzing) (EC 6.3.5.5); carbamoyl-phosphate synthase (ammonia) (EC 6.3.4.16). Genes: carB (DIR46_03670, A0A2S2DE13)
  hydrogencarbonate + L-glutamine + 2 ATP + H2O = carbamoyl phosphate + L-glutamate + 2 ADP + phosphate + 2 H(+) [RHEA:18633]
  hydrogencarbonate + NH4(+) + 2 ATP = carbamoyl phosphate + 2 ADP + phosphate + 2 H(+) [RHEA:18029]
Step 2 of 3: aspartate carbamoyltransferase (EC 2.1.3.2). Genes: pyrB (DIR46_17260, A0A2S2DKZ2)
  carbamoyl phosphate + L-aspartate = N-carbamoyl-L-aspartate + phosphate + H(+) [RHEA:20013]
Step 3 of 3: dihydroorotase (EC 3.5.2.3). Genes: pyrC (DIR46_15265, A0A2S2DJY1)
  (S)-dihydroorotate + H2O = N-carbamoyl-L-aspartate + H(+) [RHEA:24296]

Sub-pathway: orotate from (S)-dihydroorotate (quinone route)
Step 1 of 1: dihydroorotate dehydrogenase (quinone) (EC 1.3.5.2). Genes: pyrD (DIR46_18950, A0A2S2DLN7)
  (S)-dihydroorotate + a quinone = orotate + a quinol [RHEA:30187]

Sub-pathway: UMP from orotate
Step 1 of 2: orotate phosphoribosyltransferase (EC 2.4.2.10). Genes: pyrE (DIR46_10045, A0A2S2DHC6)
  orotidine 5'-phosphate + diphosphate = orotate + 5-phospho-alpha-D-ribose 1-diphosphate [RHEA:10380]
Step 2 of 2: orotidine-5'-phosphate decarboxylase (EC 4.1.1.23). Genes: pyrF (DIR46_06655, A0A2S2DH01)
  orotidine 5'-phosphate + H(+) = UMP + CO2 [RHEA:11596]
